Organism: Moraxella catarrhalis. Proteins placed by automatic annotation (unreviewed entries).

Member: diacylglycerol O-acyltransferase (EC 2.3.1.20). Genes: AO384_0632 (A0A198UML4)
  an acyl-CoA + a 1,2-diacyl-sn-glycerol = a triacyl-sn-glycerol + CoA [RHEA:10868]

Pathway: triacylglycerol biosynthesis (glycerolipid metabolism) in Moraxella catarrhalis.
